DTTP biosynthesis in Venustampulla echinocandica

Class: Pyrimidine metabolism. Proteins placed by automatic annotation (unreviewed entries).

Member: thymidylate synthase (EC 2.1.1.45). Genes: BP5553_02594 (A0A370TRY1)
  dUMP + (6R)-5,10-methylene-5,6,7,8-tetrahydrofolate = 7,8-dihydrofolate + dTMP [RHEA:12104]
